Isopentenyl diphosphate biosynthesis via DXP pathway in Paramixta manurensis

Class: Isoprenoid biosynthesis. Proteins placed by automatic annotation (unreviewed entries).

Sub-pathway: isopentenyl diphosphate from 1-deoxy-D-xylulose 5-phosphate
Step 1 of 6: 1-deoxy-D-xylulose-5-phosphate reductoisomerase (EC 1.1.1.267). Genes: dxr (PMPD1_0949, A0A6M8U5I4)
  2-C-methyl-D-erythritol 4-phosphate + NADP(+) = 1-deoxy-D-xylulose 5-phosphate + NADPH + H(+) [RHEA:13717]
Step 2 of 6: 2-C-methyl-D-erythritol 4-phosphate cytidylyltransferase (EC 2.7.7.60). Genes: ispD (PMPD1_3506, A0A6M8UTL4)
  2-C-methyl-D-erythritol 4-phosphate + CTP + H(+) = 4-CDP-2-C-methyl-D-erythritol + diphosphate [RHEA:13429]
Step 3 of 6: 4-(cytidine 5'-diphospho)-2-C-methyl-D-erythritol kinase (EC 2.7.1.148). Genes: ispE (PMPD1_2006, A0A6M8UBN1)
  4-CDP-2-C-methyl-D-erythritol + ATP = 4-CDP-2-C-methyl-D-erythritol 2-phosphate + ADP + H(+) [RHEA:18437]
Step 4 of 6: 2-C-methyl-D-erythritol 2,4-cyclodiphosphate synthase (EC 4.6.1.12). Genes: ispF (PMPD1_3505, A0A6M8UNC0)
  4-CDP-2-C-methyl-D-erythritol 2-phosphate = 2-C-methyl-D-erythritol 2,4-cyclic diphosphate + CMP [RHEA:23864]
Step 5 of 6: (E)-4-hydroxy-3-methylbut-2-enyl-diphosphate synthase (flavodoxin) (EC 1.17.7.3). Genes: ispG (PMPD1_3297, A0A6M8UKC4)
  (2E)-4-hydroxy-3-methylbut-2-enyl diphosphate + oxidized [flavodoxin] + H2O + 2 H(+) = 2-C-methyl-D-erythritol 2,4-cyclic diphosphate + reduced [flavodoxin] [RHEA:43604]
Step 6 of 6: 4-hydroxy-3-methylbut-2-enyl diphosphate reductase (EC 1.17.7.4). Genes: ispH (PMPD1_0810, A0A6M8UG63)
  dimethylallyl diphosphate + 2 oxidized [2Fe-2S]-[ferredoxin] + H2O = (2E)-4-hydroxy-3-methylbut-2-enyl diphosphate + 2 reduced [2Fe-2S]-[ferredoxin] + 2 H(+) [RHEA:24825]
  isopentenyl diphosphate + 2 oxidized [2Fe-2S]-[ferredoxin] + H2O = (2E)-4-hydroxy-3-methylbut-2-enyl diphosphate + 2 reduced [2Fe-2S]-[ferredoxin] + 2 H(+) [RHEA:24488]
